Organism: Chlorocebus sabaeus
Source: Rat Genome Database Pathway Ontology annotations
Evidence codes: ISO sequence orthology

Genes annotated directly (1):
- MAP2K6 (mitogen-activated protein kinase kinase 6): ISO PMID:15722372

Pathway: cardiomyopathy pathway
Cardiomyopathy - a general diagnostic term designating primary noninflammatory disease of the heart muscle, often of obscure or unknown etiology and not the result of ischemic, hypertensive, congenital, valvular, or pericardial disease. It is usually subdivided into dilated, hypertrophic, and restrictive cardiomyopathy (1). Cardiomyopathy is the deterioration of the cardiac muscle of the heart wall.
Identifier: PW:0000022
Parent terms: is a cardiovascular system disease pathway
